Glycosphingolipid biosynthesis - ganglio series - Atta cephalotes (leaf cutting ant)
KEGG pathway acep00604
Organism: Atta cephalotes (leaf cutting ant) (Eukaryotes > Animals > Insects > Hymenoptera)
Genes are placed on KEGG's reference pathway by orthology. The organism may not use every step.
Class: Metabolism > Glycan biosynthesis and metabolism

[Reactions]
- GM1 => GM2. GM1 + H2O <=> GM2 + D-Galactose (R06010, EC 3.2.1.23). Catalysed by beta-galactosidase: 105622732.
- GM2 => GM3. GM2 + H2O <=> GM3 + N-Acetyl-D-galactosamine (R06004, EC 3.2.1.52). Catalysed by hexosaminidase: Hexo1 (105617404), 105617872.

[Other genes on the map]
- 105619402: acetyl-coenzyme A transporter 1 [K03372; EC 2.3.1.-]

[Compounds on the reference map, across all species]
Lactosylceramide; GM3; GM2; GM1; GD1a; GT1a; GD3; GD2; GD1b; GT1b; GQ1b; GT3; GT2; GT1c; GQ1c; GP1c; GA2; Asialo-GM1; GM1b; GD1c; GD1a; GT1aalpha; GQ1balpha; GM2alpha; GM1alpha; GD1beta; Fucosyl-GM1; N-Acetylgalactosaminyl GM1b; N-Acetylgalactosaminyl GD1a; 9-O-Acetylated GD3; 9-O-Acetylated GT3

[Related pathways]
- Sphingolipid metabolism
